AALP_AA4G065800 targets (part 3 of 3)
Arabis alpina, PlantRegMap

Method: promoter scan with the factor's binding motif, no further support

Genes with the motif in their promoter, continued:
AALP_AA7G060500, AALP_AA7G061900, AALP_AA7G062500, AALP_AA7G063300, AALP_AA7G063600, AALP_AA7G065000, AALP_AA7G065100, AALP_AA7G065200, AALP_AA7G066400, AALP_AA7G069500, AALP_AA7G070500, AALP_AA7G071000, AALP_AA7G071600, AALP_AA7G071800, AALP_AA7G071900, AALP_AA7G072800, AALP_AA7G073700, AALP_AA7G074100, AALP_AA7G074200, AALP_AA7G074400, AALP_AA7G076500, AALP_AA7G077900, AALP_AA7G078100, AALP_AA7G078900, AALP_AA7G079200,
AALP_AA7G079400, AALP_AA7G079600, AALP_AA7G079800, AALP_AA7G080000, AALP_AA7G081800, AALP_AA7G082400, AALP_AA7G083700, AALP_AA7G084800, AALP_AA7G085400, AALP_AA7G085500, AALP_AA7G085600, AALP_AA7G086000, AALP_AA7G086300, AALP_AA7G086500, AALP_AA7G086700, AALP_AA7G090000, AALP_AA7G091200, AALP_AA7G091500, AALP_AA7G091700, AALP_AA7G092000, AALP_AA7G092100, AALP_AA7G092400, AALP_AA7G094100, AALP_AA7G095000, AALP_AA7G095700,
AALP_AA7G096200, AALP_AA7G096300, AALP_AA7G097400, AALP_AA7G098400, AALP_AA7G099900, AALP_AA7G100300, AALP_AA7G100500, AALP_AA7G101700, AALP_AA7G102000, AALP_AA7G102500, AALP_AA7G106000, AALP_AA7G106400, AALP_AA7G106500, AALP_AA7G107900, AALP_AA7G108700, AALP_AA7G109900, AALP_AA7G112200, AALP_AA7G113500, AALP_AA7G114700, AALP_AA7G115500, AALP_AA7G116000, AALP_AA7G117200, AALP_AA7G117400, AALP_AA7G117900, AALP_AA7G118200,
AALP_AA7G118300, AALP_AA7G119200, AALP_AA7G119400, AALP_AA7G120600, AALP_AA7G120800, AALP_AA7G122900, AALP_AA7G123300, AALP_AA7G123600, AALP_AA7G124000, AALP_AA7G126400, AALP_AA7G127100, AALP_AA7G127200, AALP_AA7G128800, AALP_AA7G129100, AALP_AA7G129600, AALP_AA7G129800, AALP_AA7G130300, AALP_AA7G131800, AALP_AA7G132700, AALP_AA7G133700, AALP_AA7G133800, AALP_AA7G135600, AALP_AA7G136200, AALP_AA7G136700, AALP_AA7G137500,
AALP_AA7G137800, AALP_AA7G138100, AALP_AA7G139300, AALP_AA7G140100, AALP_AA7G141000, AALP_AA7G141100, AALP_AA7G141200, AALP_AA7G141300, AALP_AA7G141700, AALP_AA7G142000, AALP_AA7G143800, AALP_AA7G144200, AALP_AA7G144900, AALP_AA7G145900, AALP_AA7G146200, AALP_AA7G146800, AALP_AA7G148100, AALP_AA7G148700, AALP_AA7G151400, AALP_AA7G151700, AALP_AA7G154700, AALP_AA7G156000, AALP_AA7G156900, AALP_AA7G157700, AALP_AA7G158300,
AALP_AA7G158900, AALP_AA7G159000, AALP_AA7G159900, AALP_AA7G160400, AALP_AA7G161200, AALP_AA7G161900, AALP_AA7G162800, AALP_AA7G162900, AALP_AA7G163200, AALP_AA7G163700, AALP_AA7G163800, AALP_AA7G164000, AALP_AA7G164100, AALP_AA7G164500, AALP_AA7G164600, AALP_AA7G166600, AALP_AA7G166900, AALP_AA7G167200, AALP_AA7G167600, AALP_AA7G168400, AALP_AA7G169000, AALP_AA7G169100, AALP_AA7G170600, AALP_AA7G170800, AALP_AA7G170900,
AALP_AA7G171600, AALP_AA7G172600, AALP_AA7G173100, AALP_AA7G173200, AALP_AA7G174000, AALP_AA7G174100, AALP_AA7G175200, AALP_AA7G175300, AALP_AA7G175800, AALP_AA7G177700, AALP_AA7G177800, AALP_AA7G179700, AALP_AA7G179800, AALP_AA7G179900, AALP_AA7G180700, AALP_AA7G180900, AALP_AA7G181000, AALP_AA7G181300, AALP_AA7G181600, AALP_AA7G182000, AALP_AA7G182400, AALP_AA7G182500, AALP_AA7G182600, AALP_AA7G183100, AALP_AA7G183500,
AALP_AA7G183700, AALP_AA7G184200, AALP_AA7G184300, AALP_AA7G184700, AALP_AA7G185100, AALP_AA7G185200, AALP_AA7G185800, AALP_AA7G186300, AALP_AA7G186800, AALP_AA7G188100, AALP_AA7G188700, AALP_AA7G189100, AALP_AA7G189400, AALP_AA7G189500, AALP_AA7G189700, AALP_AA7G190400, AALP_AA7G191600, AALP_AA7G191900, AALP_AA7G192900, AALP_AA7G193400, AALP_AA7G193700, AALP_AA7G194000, AALP_AA7G195000, AALP_AA7G195600, AALP_AA7G196000,
AALP_AA7G196300, AALP_AA7G196400, AALP_AA7G196900, AALP_AA7G197500, AALP_AA7G198100, AALP_AA7G198300, AALP_AA7G198600, AALP_AA7G198900, AALP_AA7G199800, AALP_AA7G199900, AALP_AA7G200100, AALP_AA7G200700, AALP_AA7G201000, AALP_AA7G202800, AALP_AA7G203300, AALP_AA7G203400, AALP_AA7G203700, AALP_AA7G203800, AALP_AA7G204300, AALP_AA7G205500, AALP_AA7G205800, AALP_AA7G207200, AALP_AA7G207800, AALP_AA7G208000, AALP_AA7G208400,
AALP_AA7G208700, AALP_AA7G208900, AALP_AA7G209500, AALP_AA7G209600, AALP_AA7G210700, AALP_AA7G210800, AALP_AA7G211200, AALP_AA7G211300, AALP_AA7G212300, AALP_AA7G212700, AALP_AA7G212900, AALP_AA7G213100, AALP_AA7G213500, AALP_AA7G213600, AALP_AA7G213900, AALP_AA7G214400, AALP_AA7G215000, AALP_AA7G216600, AALP_AA7G216700, AALP_AA7G217700, AALP_AA7G217900, AALP_AA7G218100, AALP_AA7G218200, AALP_AA7G218800, AALP_AA7G219000,
AALP_AA7G219500, AALP_AA7G219600, AALP_AA7G221300, AALP_AA7G221600, AALP_AA7G222400, AALP_AA7G223000, AALP_AA7G223100, AALP_AA7G223300, AALP_AA7G225300, AALP_AA7G226000, AALP_AA7G226100, AALP_AA7G226600, AALP_AA7G226800, AALP_AA7G227500, AALP_AA7G228300, AALP_AA7G229800, AALP_AA7G229900, AALP_AA7G230100, AALP_AA7G231200, AALP_AA7G232500, AALP_AA7G233000, AALP_AA7G233700, AALP_AA7G234300, AALP_AA7G235100, AALP_AA7G235200,
AALP_AA7G236400, AALP_AA7G237200, AALP_AA7G237300, AALP_AA7G237600, AALP_AA7G237800, AALP_AA7G238800, AALP_AA7G239200, AALP_AA7G239600, AALP_AA7G240100, AALP_AA7G240700, AALP_AA7G240900, AALP_AA7G241000, AALP_AA7G241500, AALP_AA7G241800, AALP_AA7G242500, AALP_AA7G242600, AALP_AA7G243200, AALP_AA7G243800, AALP_AA7G244700, AALP_AA7G245000, AALP_AA7G245800, AALP_AA7G246200, AALP_AA7G246600, AALP_AA7G247300, AALP_AA7G247500,
AALP_AA7G247600, AALP_AA7G247700, AALP_AA7G248700, AALP_AA7G248800, AALP_AA7G249500, AALP_AA7G249800, AALP_AA7G249900, AALP_AA7G250300, AALP_AA7G250700, AALP_AA7G250800, AALP_AA7G252200, AALP_AA7G252300, AALP_AA7G252700, AALP_AA7G253200, AALP_AA7G253400, AALP_AA7G253600, AALP_AA7G253700, AALP_AA7G253900, AALP_AA7G254600, AALP_AA7G256000, AALP_AA7G256200, AALP_AA7G256800, AALP_AA7G257600, AALP_AA7G258500, AALP_AA7G258700,
AALP_AA7G260300, AALP_AA7G261100, AALP_AA7G263100, AALP_AA7G264800, AALP_AA7G265700, AALP_AA7G267000, AALP_AA7G267500, AALP_AA7G268000, AALP_AA7G268200, AALP_AA7G268500, AALP_AA7G268700, AALP_AA7G268800, AALP_AA7G269100, AALP_AA7G269500, AALP_AA7G269900, AALP_AA7G271200, AALP_AA7G272100, AALP_AA7G272300, AALP_AA7G272800, AALP_AA7G273300, AALP_AA7G274500, AALP_AA7G275000, AALP_AA7G275100, AALP_AA7G275600, AALP_AA7G275800,
AALP_AA7G276000, AALP_AA7G276600, AALP_AA7G277800, AALP_AA7G277900, AALP_AA7G278600, AALP_AA7G279600, AALP_AA7G279700, AALP_AA8G000800, AALP_AA8G001000, AALP_AA8G003400, AALP_AA8G003900, AALP_AA8G005000, AALP_AA8G005200, AALP_AA8G006400, AALP_AA8G006700, AALP_AA8G007600, AALP_AA8G008000, AALP_AA8G008300, AALP_AA8G009300, AALP_AA8G009500, AALP_AA8G010500, AALP_AA8G010900, AALP_AA8G011100, AALP_AA8G014500, AALP_AA8G014800,
AALP_AA8G015100, AALP_AA8G016200, AALP_AA8G018000, AALP_AA8G018300, AALP_AA8G018400, AALP_AA8G018600, AALP_AA8G018700, AALP_AA8G020700, AALP_AA8G020800, AALP_AA8G021200, AALP_AA8G022400, AALP_AA8G022800, AALP_AA8G023400, AALP_AA8G024500, AALP_AA8G024600, AALP_AA8G025100, AALP_AA8G026500, AALP_AA8G027000, AALP_AA8G027100, AALP_AA8G027300, AALP_AA8G027600, AALP_AA8G027700, AALP_AA8G029500, AALP_AA8G029800, AALP_AA8G030200,
AALP_AA8G031900, AALP_AA8G032000, AALP_AA8G032200, AALP_AA8G033300, AALP_AA8G034600, AALP_AA8G034700, AALP_AA8G036400, AALP_AA8G036600, AALP_AA8G037200, AALP_AA8G037700, AALP_AA8G038400, AALP_AA8G039900, AALP_AA8G040200, AALP_AA8G040300, AALP_AA8G040500, AALP_AA8G041400, AALP_AA8G043800, AALP_AA8G044100, AALP_AA8G044700, AALP_AA8G046300, AALP_AA8G047700, AALP_AA8G048200, AALP_AA8G048800, AALP_AA8G048900, AALP_AA8G049700,
AALP_AA8G050700, AALP_AA8G050800, AALP_AA8G051600, AALP_AA8G051700, AALP_AA8G052000, AALP_AA8G052200, AALP_AA8G052400, AALP_AA8G053600, AALP_AA8G053700, AALP_AA8G053900, AALP_AA8G054100, AALP_AA8G054200, AALP_AA8G054300, AALP_AA8G055300, AALP_AA8G055600, AALP_AA8G055800, AALP_AA8G058100, AALP_AA8G059300, AALP_AA8G060400, AALP_AA8G060700, AALP_AA8G061200, AALP_AA8G061700, AALP_AA8G061900, AALP_AA8G062200, AALP_AA8G062300,
AALP_AA8G063400, AALP_AA8G064500, AALP_AA8G064700, AALP_AA8G065500, AALP_AA8G066100, AALP_AA8G067200, AALP_AA8G067600, AALP_AA8G068500, AALP_AA8G068600, AALP_AA8G069500, AALP_AA8G071100, AALP_AA8G071600, AALP_AA8G072100, AALP_AA8G072400, AALP_AA8G072500, AALP_AA8G072600, AALP_AA8G073200, AALP_AA8G073600, AALP_AA8G073700, AALP_AA8G073900, AALP_AA8G074100, AALP_AA8G074700, AALP_AA8G075200, AALP_AA8G076600, AALP_AA8G077900,
AALP_AA8G078000, AALP_AA8G078200, AALP_AA8G079000, AALP_AA8G079500, AALP_AA8G079900, AALP_AA8G080200, AALP_AA8G080300, AALP_AA8G080600, AALP_AA8G080900, AALP_AA8G081100, AALP_AA8G081700, AALP_AA8G081900, AALP_AA8G082200, AALP_AA8G082600, AALP_AA8G084800, AALP_AA8G084900, AALP_AA8G086100, AALP_AA8G088200, AALP_AA8G088700, AALP_AA8G089900, AALP_AA8G090700, AALP_AA8G092500, AALP_AA8G092700, AALP_AA8G093200, AALP_AA8G093300,
AALP_AA8G093900, AALP_AA8G094500, AALP_AA8G096800, AALP_AA8G098000, AALP_AA8G098900, AALP_AA8G099300, AALP_AA8G099500, AALP_AA8G100100, AALP_AA8G101200, AALP_AA8G101700, AALP_AA8G102300, AALP_AA8G103200, AALP_AA8G105100, AALP_AA8G105300, AALP_AA8G105900, AALP_AA8G106900, AALP_AA8G107800, AALP_AA8G108800, AALP_AA8G108900, AALP_AA8G109500, AALP_AA8G109800, AALP_AA8G110900, AALP_AA8G111400, AALP_AA8G111600, AALP_AA8G112000,
AALP_AA8G112300, AALP_AA8G112600, AALP_AA8G112700, AALP_AA8G113300, AALP_AA8G114200, AALP_AA8G114400, AALP_AA8G114600, AALP_AA8G115200, AALP_AA8G115600, AALP_AA8G115700, AALP_AA8G115800, AALP_AA8G116000, AALP_AA8G116700, AALP_AA8G118200, AALP_AA8G119600, AALP_AA8G121200, AALP_AA8G121900, AALP_AA8G123600, AALP_AA8G124200, AALP_AA8G124400, AALP_AA8G124500, AALP_AA8G125400, AALP_AA8G126200, AALP_AA8G126300, AALP_AA8G127100,
AALP_AA8G128300, AALP_AA8G128800, AALP_AA8G129100, AALP_AA8G130000, AALP_AA8G130600, AALP_AA8G130700, AALP_AA8G131300, AALP_AA8G131700, AALP_AA8G132100, AALP_AA8G132300, AALP_AA8G133000, AALP_AA8G134000, AALP_AA8G134400, AALP_AA8G134600, AALP_AA8G134800, AALP_AA8G135700, AALP_AA8G136000, AALP_AA8G136100, AALP_AA8G136200, AALP_AA8G136300, AALP_AA8G136600, AALP_AA8G136800, AALP_AA8G137100, AALP_AA8G137800, AALP_AA8G139700,
AALP_AA8G139800, AALP_AA8G140400, AALP_AA8G140500, AALP_AA8G141300, AALP_AA8G141500, AALP_AA8G142000, AALP_AA8G142300, AALP_AA8G142400, AALP_AA8G142700, AALP_AA8G143300, AALP_AA8G143400, AALP_AA8G144200, AALP_AA8G144500, AALP_AA8G145500, AALP_AA8G146100, AALP_AA8G146600, AALP_AA8G146800, AALP_AA8G147400, AALP_AA8G150000, AALP_AA8G150300, AALP_AA8G150400, AALP_AA8G151400, AALP_AA8G152500, AALP_AA8G152800, AALP_AA8G152900,
AALP_AA8G153500, AALP_AA8G155400, AALP_AA8G155500, AALP_AA8G156000, AALP_AA8G157100, AALP_AA8G157400, AALP_AA8G157600, AALP_AA8G159700, AALP_AA8G160000, AALP_AA8G160800, AALP_AA8G161000, AALP_AA8G161300, AALP_AA8G162300, AALP_AA8G162600, AALP_AA8G164200, AALP_AA8G164500, AALP_AA8G166600, AALP_AA8G167400, AALP_AA8G167800, AALP_AA8G170400, AALP_AA8G171300, AALP_AA8G171400, AALP_AA8G171900, AALP_AA8G172200, AALP_AA8G172500,
AALP_AA8G173300, AALP_AA8G173600, AALP_AA8G173700, AALP_AA8G173800, AALP_AA8G174900, AALP_AA8G175000, AALP_AA8G177600, AALP_AA8G178500, AALP_AA8G178700, AALP_AA8G179500, AALP_AA8G179800, AALP_AA8G181200, AALP_AA8G181500, AALP_AA8G181600, AALP_AA8G182400, AALP_AA8G183200, AALP_AA8G183800, AALP_AA8G185400, AALP_AA8G185500, AALP_AA8G186300, AALP_AA8G186600, AALP_AA8G186700, AALP_AA8G187800, AALP_AA8G188800, AALP_AA8G189000,
AALP_AA8G189300, AALP_AA8G190200, AALP_AA8G190400, AALP_AA8G191700, AALP_AA8G192300, AALP_AA8G192600, AALP_AA8G192800, AALP_AA8G194000, AALP_AA8G195600, AALP_AA8G196200, AALP_AA8G196400, AALP_AA8G196600, AALP_AA8G196800, AALP_AA8G197100, AALP_AA8G197700, AALP_AA8G198000, AALP_AA8G198600, AALP_AA8G198900, AALP_AA8G201000, AALP_AA8G201600, AALP_AA8G202000, AALP_AA8G202100, AALP_AA8G202800, AALP_AA8G202900, AALP_AA8G203200,
AALP_AA8G204400, AALP_AA8G206800, AALP_AA8G209500, AALP_AA8G209700, AALP_AA8G210400, AALP_AA8G211700, AALP_AA8G212300, AALP_AA8G213200, AALP_AA8G213900, AALP_AA8G214300, AALP_AA8G214700, AALP_AA8G214900, AALP_AA8G215000, AALP_AA8G215500, AALP_AA8G215800, AALP_AA8G216600, AALP_AA8G217400, AALP_AA8G218100, AALP_AA8G219400, AALP_AA8G219500, AALP_AA8G219600, AALP_AA8G219700, AALP_AA8G220600, AALP_AA8G220700, AALP_AA8G220900,
AALP_AA8G222800, AALP_AA8G223200, AALP_AA8G223300, AALP_AA8G223600, AALP_AA8G223800, AALP_AA8G223900, AALP_AA8G224800, AALP_AA8G225400, AALP_AA8G228800, AALP_AA8G228900, AALP_AA8G229100, AALP_AA8G229200, AALP_AA8G230000, AALP_AA8G230100, AALP_AA8G230800, AALP_AA8G231400, AALP_AA8G231800, AALP_AA8G231900, AALP_AA8G232000, AALP_AA8G232300, AALP_AA8G233800, AALP_AA8G234500, AALP_AA8G234600, AALP_AA8G235200, AALP_AA8G235500,
AALP_AA8G236200, AALP_AA8G236300, AALP_AA8G236400, AALP_AA8G238000, AALP_AA8G238100, AALP_AA8G238300, AALP_AA8G239100, AALP_AA8G239200, AALP_AA8G240100, AALP_AA8G240500, AALP_AA8G240700, AALP_AA8G241000, AALP_AA8G241100, AALP_AA8G241700, AALP_AA8G241800, AALP_AA8G241900, AALP_AA8G243200, AALP_AA8G244200, AALP_AA8G244800, AALP_AA8G245200, AALP_AA8G245900, AALP_AA8G247300, AALP_AA8G249400, AALP_AA8G250400, AALP_AA8G250500,
AALP_AA8G251600, AALP_AA8G253200, AALP_AA8G253500, AALP_AA8G253600, AALP_AA8G254900, AALP_AA8G255100, AALP_AA8G255200, AALP_AA8G257200, AALP_AA8G257300, AALP_AA8G257900, AALP_AA8G258000, AALP_AA8G258800, AALP_AA8G259700, AALP_AA8G260200, AALP_AA8G263400, AALP_AA8G263700, AALP_AA8G263900, AALP_AA8G264100, AALP_AA8G264800, AALP_AA8G265900, AALP_AA8G266300, AALP_AA8G266500, AALP_AA8G266700, AALP_AA8G267100, AALP_AA8G269200,
AALP_AA8G271100, AALP_AA8G271300, AALP_AA8G272400, AALP_AA8G273400, AALP_AA8G276200, AALP_AA8G276400, AALP_AA8G276900, AALP_AA8G277800, AALP_AA8G278200, AALP_AA8G278300, AALP_AA8G279100, AALP_AA8G279300, AALP_AA8G279800, AALP_AA8G280300, AALP_AA8G281700, AALP_AA8G282100, AALP_AA8G282300, AALP_AA8G282700, AALP_AA8G282800, AALP_AA8G283500, AALP_AA8G283700, AALP_AA8G285400, AALP_AA8G285500, AALP_AA8G285800, AALP_AA8G286100,
AALP_AA8G287100, AALP_AA8G288000, AALP_AA8G288400, AALP_AA8G288500, AALP_AA8G288800, AALP_AA8G289800, AALP_AA8G290700, AALP_AA8G291000, AALP_AA8G292300, AALP_AA8G293300, AALP_AA8G293900, AALP_AA8G294900, AALP_AA8G295100, AALP_AA8G298400, AALP_AA8G298700, AALP_AA8G299300, AALP_AA8G299400, AALP_AA8G299700, AALP_AA8G300000, AALP_AA8G300600, AALP_AA8G300700, AALP_AA8G301100, AALP_AA8G301500, AALP_AA8G302000, AALP_AA8G302400,
AALP_AA8G302500, AALP_AA8G303500, AALP_AA8G303600, AALP_AA8G304200, AALP_AA8G305200, AALP_AA8G305400, AALP_AA8G306300, AALP_AA8G308400, AALP_AA8G309100, AALP_AA8G309200, AALP_AA8G309500, AALP_AA8G309600, AALP_AA8G309700, AALP_AA8G311100, AALP_AA8G311300, AALP_AA8G311400, AALP_AA8G312000, AALP_AA8G312200, AALP_AA8G313400, AALP_AA8G313900, AALP_AA8G314300, AALP_AA8G314500, AALP_AA8G314700, AALP_AA8G314800, AALP_AA8G315000,
AALP_AA8G315400, AALP_AA8G315900, AALP_AA8G317600, AALP_AA8G318500, AALP_AA8G318700, AALP_AA8G320300, AALP_AA8G322500, AALP_AA8G322600, AALP_AA8G322900, AALP_AA8G324500, AALP_AA8G326300, AALP_AA8G326500, AALP_AA8G326800, AALP_AA8G327300, AALP_AA8G327500, AALP_AA8G328300, AALP_AA8G328700, AALP_AA8G329100, AALP_AA8G329300, AALP_AA8G330600, AALP_AA8G331000, AALP_AA8G331200, AALP_AA8G332100, AALP_AA8G332900, AALP_AA8G333400,
AALP_AA8G333700, AALP_AA8G335000, AALP_AA8G335200, AALP_AA8G336300, AALP_AA8G336500, AALP_AA8G336800, AALP_AA8G337800, AALP_AA8G339000, AALP_AA8G339300, AALP_AA8G339400, AALP_AA8G339700, AALP_AA8G340000, AALP_AA8G340100, AALP_AA8G340300, AALP_AA8G341500, AALP_AA8G341900, AALP_AA8G342900, AALP_AA8G343200, AALP_AA8G344000, AALP_AA8G344900, AALP_AA8G345600, AALP_AA8G345900, AALP_AA8G347100, AALP_AA8G347300, AALP_AA8G347900,
AALP_AA8G348200, AALP_AA8G348600, AALP_AA8G349100, AALP_AA8G349500, AALP_AA8G351600, AALP_AA8G352700, AALP_AA8G352900, AALP_AA8G353000, AALP_AA8G353600, AALP_AA8G355700, AALP_AA8G356300, AALP_AA8G356400, AALP_AA8G356600, AALP_AA8G357300, AALP_AA8G357400, AALP_AA8G357900, AALP_AA8G358700, AALP_AA8G360700, AALP_AA8G361000, AALP_AA8G362300, AALP_AA8G362700, AALP_AA8G363300, AALP_AA8G364800, AALP_AA8G365300, AALP_AA8G365400,
AALP_AA8G366500, AALP_AA8G366900, AALP_AA8G367200, AALP_AA8G367300, AALP_AA8G367800, AALP_AA8G368300, AALP_AA8G368600, AALP_AA8G369000, AALP_AA8G370700, AALP_AA8G375400, AALP_AA8G375500, AALP_AA8G375700, AALP_AA8G375800, AALP_AA8G376600, AALP_AA8G377900, AALP_AA8G378000, AALP_AA8G378600, AALP_AA8G379200, AALP_AA8G379600, AALP_AA8G380000, AALP_AA8G380100, AALP_AA8G380600, AALP_AA8G380900, AALP_AA8G381300, AALP_AA8G381700,
AALP_AA8G382300, AALP_AA8G382900, AALP_AA8G383000, AALP_AA8G384300, AALP_AA8G384500, AALP_AA8G385000, AALP_AA8G385100, AALP_AA8G387200, AALP_AA8G388000, AALP_AA8G388300, AALP_AA8G388400, AALP_AA8G389300, AALP_AA8G392400, AALP_AA8G392700, AALP_AA8G393400, AALP_AA8G395000, AALP_AA8G395300, AALP_AA8G396400, AALP_AA8G396500, AALP_AA8G396900, AALP_AA8G397800, AALP_AA8G398600, AALP_AA8G398700, AALP_AA8G399000, AALP_AA8G399200,
AALP_AA8G400000, AALP_AA8G400400, AALP_AA8G400600, AALP_AA8G401300, AALP_AA8G402200, AALP_AA8G403500, AALP_AA8G404100, AALP_AA8G404200, AALP_AA8G405800, AALP_AA8G406200, AALP_AA8G406500, AALP_AA8G406600, AALP_AA8G407100, AALP_AA8G408000, AALP_AA8G408300, AALP_AA8G409800, AALP_AA8G411600, AALP_AA8G412400, AALP_AA8G412600, AALP_AA8G412700, AALP_AA8G412800, AALP_AA8G414300, AALP_AA8G414600, AALP_AA8G415000, AALP_AA8G415700,
AALP_AA8G417400, AALP_AA8G417700, AALP_AA8G418400, AALP_AA8G419500, AALP_AA8G419900, AALP_AA8G421900, AALP_AA8G422000, AALP_AA8G422400, AALP_AA8G424100, AALP_AA8G424400, AALP_AA8G425200, AALP_AA8G425300, AALP_AA8G425700, AALP_AA8G425800, AALP_AA8G427100, AALP_AA8G427800, AALP_AA8G427900, AALP_AA8G428000, AALP_AA8G429200, AALP_AA8G430000, AALP_AA8G430100, AALP_AA8G430500, AALP_AA8G431000, AALP_AA8G432300, AALP_AA8G433500,
AALP_AA8G434400, AALP_AA8G434500, AALP_AA8G434600, AALP_AA8G435600, AALP_AA8G436000, AALP_AA8G437600, AALP_AA8G438300, AALP_AA8G439400, AALP_AA8G439800, AALP_AA8G439900, AALP_AA8G440700, AALP_AA8G441400, AALP_AA8G441500, AALP_AA8G442500, AALP_AA8G442900, AALP_AA8G443900, AALP_AA8G444200, AALP_AA8G445500, AALP_AA8G445800, AALP_AA8G446500, AALP_AA8G446900, AALP_AA8G448000, AALP_AA8G448300, AALP_AA8G448900, AALP_AA8G449200,
AALP_AA8G449700, AALP_AA8G450000, AALP_AA8G451600, AALP_AA8G452100, AALP_AA8G452600, AALP_AA8G452700, AALP_AA8G453100, AALP_AA8G453700, AALP_AA8G454700, AALP_AA8G455100, AALP_AA8G455400, AALP_AA8G457700, AALP_AA8G458100, AALP_AA8G458400, AALP_AA8G459600, AALP_AA8G459900, AALP_AA8G460100, AALP_AA8G460200, AALP_AA8G460500, AALP_AA8G460700, AALP_AA8G460800, AALP_AA8G460900, AALP_AA8G463500, AALP_AA8G464200, AALP_AA8G466500,
AALP_AA8G466800, AALP_AA8G468400, AALP_AA8G468800, AALP_AA8G470300, AALP_AA8G471000, AALP_AA8G471200, AALP_AA8G471600, AALP_AA8G472300, AALP_AA8G473000, AALP_AA8G473400, AALP_AA8G474000, AALP_AA8G474200, AALP_AA8G475000, AALP_AA8G475100, AALP_AA8G477000, AALP_AA8G477300, AALP_AA8G477400, AALP_AA8G477800, AALP_AA8G478400, AALP_AA8G479600, AALP_AA8G479700, AALP_AA8G480200, AALP_AA8G482200, AALP_AA8G482900, AALP_AA8G484400,
AALP_AA8G484800, AALP_AA8G485100, AALP_AA8G485400, AALP_AA8G485800, AALP_AA8G486200, AALP_AA8G486400, AALP_AA8G487300, AALP_AA8G488200, AALP_AA8G489400, AALP_AA8G489700, AALP_AA8G489900, AALP_AA8G490400, AALP_AA8G490800, AALP_AA8G490900, AALP_AA8G491000, AALP_AA8G491200, AALP_AA8G491600, AALP_AA8G497500, AALP_AA8G497800, AALP_AA8G498000, AALP_AA8G498600, AALP_AA8G500300, AALP_AA8G500500, AALP_AA8G500600, AALP_AA8G501900,
AALP_AA8G502100, AALP_AA8G502900, AALP_AA8G503000, AALP_AA8G504400, AALP_AA8G504800, AALP_AA8G505000, AALP_AA8G505700, AALP_AA8G505800, AALP_AA8G507100, AALP_AA8G507300, AALP_AA8G508200, AALP_AA8G509300, AALP_AA8G509600, AALP_AA8G510200, AALP_AA8G510400, AALP_AA8G510700, AALP_AA8G511600, AALP_AA8G512000, AALP_AA8G512100, AALP_AA8G513700, AALP_AA8G514000, AALP_AA8G514300, AALP_AA8G515500, AALP_AA8G517400, AALP_AAs39075U000100,
AALP_AAs39564U000100, AALP_AAs39674U000200, AALP_AAs40079U000300, AALP_AAs40209U000500, AALP_AAs40498U000700, AALP_AAs40498U000900, AALP_AAs40850U000100, AALP_AAs41055U000100, AALP_AAs41122U000100, AALP_AAs41566U000500, AALP_AAs41740U000300, AALP_AAs41798U000400, AALP_AAs41814U000100, AALP_AAs41934U000100, AALP_AAs41934U000200, AALP_AAs42001U000100, AALP_AAs42246U000100, AALP_AAs42262U000400, AALP_AAs42301U000200, AALP_AAs42393U000500, AALP_AAs42402U000100, AALP_AAs42539U000100, AALP_AAs42556U000500, AALP_AAs42697U000400, AALP_AAs43032U000200,
AALP_AAs43134U000100, AALP_AAs43167U000200, AALP_AAs43501U000100, AALP_AAs44007U000200, AALP_AAs44027U000100, AALP_AAs44053U000200, AALP_AAs44379U000100, AALP_AAs44436U000100, AALP_AAs44554U000100, AALP_AAs44640U000100, AALP_AAs44839U000100, AALP_AAs44880U000300, AALP_AAs45078U000800, AALP_AAs45233U000100, AALP_AAs45426U000200, AALP_AAs45459U000100, AALP_AAs45999U000100, AALP_AAs45999U000200, AALP_AAs45999U001300, AALP_AAs45999U001600, AALP_AAs46104U000100, AALP_AAs46213U000300, AALP_AAs46213U000800, AALP_AAs46578U000300, AALP_AAs46780U000100,
AALP_AAs46780U000200, AALP_AAs47067U000100, AALP_AAs47157U000100, AALP_AAs47245U000100, AALP_AAs47265U000100, AALP_AAs47270U000200, AALP_AAs47289U000500, AALP_AAs47366U000100, AALP_AAs47492U000100, AALP_AAs47492U000300, AALP_AAs47531U000100, AALP_AAs47561U000100, AALP_AAs47660U000100, AALP_AAs47907U000100, AALP_AAs47914U000100, AALP_AAs47927U000100, AALP_AAs48021U000300, AALP_AAs48168U000200, AALP_AAs48252U001300, AALP_AAs48356U000600, AALP_AAs48667U000100, AALP_AAs48668U000100, AALP_AAs48765U000500, AALP_AAs49008U000200, AALP_AAs49011U000100,
AALP_AAs49046U000300, AALP_AAs49292U000100, AALP_AAs49431U000200, AALP_AAs49566U000200, AALP_AAs49591U000400, AALP_AAs49758U000100, AALP_AAs49824U000200, AALP_AAs50016U000300, AALP_AAs50181U000100, AALP_AAs50253U001000, AALP_AAs50253U001100, AALP_AAs50422U000200, AALP_AAs50448U000400, AALP_AAs50606U000100, AALP_AAs50688U000100, AALP_AAs50770U000100, AALP_AAs50848U000100, AALP_AAs50914U000100, AALP_AAs50914U000400, AALP_AAs51134U000100, AALP_AAs51321U000600, AALP_AAs51321U000800, AALP_AAs51321U000900, AALP_AAs51353U000400, AALP_AAs51353U000500,
AALP_AAs51720U000300, AALP_AAs51720U000600, AALP_AAs52075U000300, AALP_AAs52520U000200, AALP_AAs52881U000300, AALP_AAs52895U000200, AALP_AAs53505U000300, AALP_AAs53522U000100, AALP_AAs53532U000100, AALP_AAs53632U000100, AALP_AAs53775U000100, AALP_AAs53909U000100, AALP_AAs53917U000100, AALP_AAs53925U000300, AALP_AAs53947U000100, AALP_AAs53960U000100, AALP_AAs54202U000100, AALP_AAs55026U000200, AALP_AAs55026U000300, AALP_AAs55038U000100, AALP_AAs55143U000300, AALP_AAs55428U000400, AALP_AAs55560U000600, AALP_AAs55656U000100, AALP_AAs56165U000200,
AALP_AAs56218U000100, AALP_AAs56479U000100, AALP_AAs56774U000100, AALP_AAs56878U000100, AALP_AAs57304U000200, AALP_AAs57408U000100, AALP_AAs57530U000200, AALP_AAs57819U000200, AALP_AAs58013U000100, AALP_AAs58048U000400, AALP_AAs58186U000100, AALP_AAs58336U000200, AALP_AAs58461U000200, AALP_AAs58574U000500, AALP_AAs58618U000100, AALP_AAs58678U000100, AALP_AAs58725U000100, AALP_AAs58799U000100, AALP_AAs58848U000100, AALP_AAs58848U000200, AALP_AAs58919U000200, AALP_AAs59055U000200, AALP_AAs59170U000100, AALP_AAs59235U000100, AALP_AAs59235U000300,
AALP_AAs59244U000100, AALP_AAs59400U000100, AALP_AAs59400U000600, AALP_AAs59427U000200, AALP_AAs59596U000100, AALP_AAs59600U000200, AALP_AAs59668U000200, AALP_AAs59815U000100, AALP_AAs60086U000200, AALP_AAs60104U000600, AALP_AAs60498U000200, AALP_AAs60501U000100, AALP_AAs60586U000100, AALP_AAs60678U000100, AALP_AAs60715U000500, AALP_AAs60715U000800, AALP_AAs60811U000100, AALP_AAs60861U000100, AALP_AAs60890U000100, AALP_AAs60890U000200, AALP_AAs61077U000100, AALP_AAs61185U000200, AALP_AAs61185U000300, AALP_AAs61219U000100, AALP_AAs61281U000100,
AALP_AAs61285U000100, AALP_AAs61551U000100, AALP_AAs61551U000200, AALP_AAs61611U000100, AALP_AAs61696U000200, AALP_AAs61759U000200, AALP_AAs61949U000100, AALP_AAs62041U000300, AALP_AAs62100U000200, AALP_AAs62136U000100, AALP_AAs62140U000300, AALP_AAs62143U000100, AALP_AAs62367U000200, AALP_AAs62422U000100, AALP_AAs62636U000100, AALP_AAs62675U000100, AALP_AAs62910U000200, AALP_AAs62920U000200, AALP_AAs62920U000300, AALP_AAs62920U001000, AALP_AAs63087U000100, AALP_AAs63106U000100, AALP_AAs63121U000100, AALP_AAs63144U000100, AALP_AAs63180U000400,
AALP_AAs63184U000100, AALP_AAs63248U000100, AALP_AAs63292U000100, AALP_AAs63571U000200, AALP_AAs63573U000100, AALP_AAs64066U000200, AALP_AAs64104U000300, AALP_AAs64104U000400, AALP_AAs64104U000900, AALP_AAs64263U000100, AALP_AAs64569U000100, AALP_AAs64694U000400, AALP_AAs64898U000100, AALP_AAs65172U000200, AALP_AAs65178U000200, AALP_AAs65178U000700, AALP_AAs65278U000100, AALP_AAs65278U000200, AALP_AAs65278U000300, AALP_AAs65349U000100, AALP_AAs65781U000100, AALP_AAs65810U000200, AALP_AAs65815U000100, AALP_AAs65926U000300, AALP_AAs66069U000100,
AALP_AAs66082U000100, AALP_AAs66082U000200, AALP_AAs66242U000100, AALP_AAs66290U000100, AALP_AAs66509U000200, AALP_AAs66534U000100, AALP_AAs66639U000200, AALP_AAs66747U001400, AALP_AAs66747U001700, AALP_AAs66747U002100, AALP_AAs66884U000100, AALP_AAs66918U001300, AALP_AAs67244U000200, AALP_AAs67432U000300, AALP_AAs67434U000100, AALP_AAs67435U000400, AALP_AAs67532U000100, AALP_AAs67532U000700, AALP_AAs67608U000100, AALP_AAs67696U000200, AALP_AAs67696U000400, AALP_AAs67722U000200, AALP_AAs67745U000100, AALP_AAs67875U000300, AALP_AAs67984U000400,
AALP_AAs68017U000200, AALP_AAs68044U000100, AALP_AAs68076U000100, AALP_AAs68488U000100, AALP_AAs68488U000400, AALP_AAs68488U000700, AALP_AAs68488U000800, AALP_AAs68607U000100, AALP_AAs68745U000200, AALP_AAs68745U000600, AALP_AAs69156U000100, AALP_AAs69773U000100, AALP_AAs69811U000100, AALP_AAs69874U000100, AALP_AAs70484U000100, AALP_AAs70543U000100, AALP_AAs70586U000100, AALP_AAs70636U000500, AALP_AAs70636U000700, AALP_AAs70636U001200, AALP_AAs70678U000100, AALP_AAs71109U000100, AALP_AAs71129U000100, AALP_AAs71131U000100, AALP_AAs71196U000100,
AALP_AAs71510U000100, AALP_AAs71535U000500, AALP_AAs71746U000600, AALP_AAs72290U000100, AALP_AAs72412U000100, AALP_AAs72598U000100, AALP_AAs72868U000100, AALP_AAs72921U000100, AALP_AAs72971U000100, AALP_AAs73006U000200, AALP_AAs73017U000100, AALP_AAs73148U000200, AALP_AAs73301U000100, AALP_AAs73724U000100, AALP_AAs74016U000400, AALP_AAs74022U000100, AALP_AAs74023U000100, AALP_AAs74023U000200, AALP_AAs74096U000100, AALP_AAs74096U000500, AALP_AAs74153U000100, AALP_AAs74393U000100, AALP_AAs74477U000200, AALP_AAs74635U001000, AALP_AAs74635U001100,
AALP_AAs74635U001200, AALP_AAs74890U000100, LSM1, MED20, MED4, MLO, PFK, PFP-BETA, SOC1, SPL12, SPL7, TOP6B
